Spermidine biosynthesis in Flavobacterium fontis

Class: Amine and polyamine biosynthesis. Proteins placed by automatic annotation (unreviewed entries).

Sub-pathway: spermidine from putrescine
Step 1 of 1: spermidine synthase (EC 2.5.1.16). Genes: speE (SAMN05444377_101417, A0A1M4WU11)
  S-adenosyl 3-(methylsulfanyl)propylamine + putrescine = S-methyl-5'-thioadenosine + spermidine + H(+) [RHEA:12721]
